Transport, peroxisomal membrane in Aspergillus oryzae
Subsystem of pAo_NRRL_3483 (panAsp-GEM), a genome-scale metabolic model of Aspergillus oryzae. It holds 17 reactions and 5 genes.

1. CO2 peroxisomal membrane transport
   CO2 [peroxisome] ⇌ CO2 [cytoplasm]

2. H2O peroxisomal membrane transport
   H2O [peroxisome] ⇌ H2O [cytoplasm]

3. O2 peroxisomal membrane transport
   oxygen [peroxisome] ⇌ oxygen [cytoplasm]

4. Isocitrate/malate peroxisomal membrane transport
   isocitrate [cytoplasm] + (S)-malate [peroxisome] → (S)-malate [cytoplasm] + isocitrate [peroxisome]

5. Succinate peroxisomal membrane transport
   succinate [peroxisome] ⇌ succinate [cytoplasm]

6. Malic acid transport protein
   (S)-malate [peroxisome] → (S)-malate [cytoplasm]
   Genes: cluster_10767

7. 3-hydroxy-isobutyrate peroxisomal membrane transport
   5-hydroxyisourate [peroxisome] ⇌ 5-hydroxyisourate [cytoplasm]

8. 2-oxoglutarate peroxisomal membrane transport
   2-oxoglutarate [peroxisome] → 2-oxoglutarate [cytoplasm]

9. Allantoate transporter
   allantoate [peroxisome] ⇌ allantoate [cytoplasm]
   Genes: cluster_5352 or cluster_7801

10. Urea active transporter
   urea [peroxisome] ⇌ urea [cytoplasm]
   Genes: cluster_4584 or cluster_4776

11. Pyruvate peroxisomal membrane transport
   pyruvate [peroxisome] → pyruvate [cytoplasm]

12. Propanoyl-CoA peroxisomal membrane transport
   propionyl-CoA [peroxisome] ⇌ propionyl-CoA [cytoplasm]

13. Glycoaldehyde peroxisomal membrane transport
   glycoaldehyde [peroxisome] ⇌ glycoaldehyde [cytoplasm]

14. Oxaloacetate peroxisomal membrane transport
   oxaloacetate [peroxisome] ⇌ oxaloacetate [cytoplasm]

15. Xanthine peroxisomal membrane transport
   xanthine [peroxisome] ⇌ xanthine [cytoplasm]

16. Ureidoglycolate peroxisomal membrane transport
   (-)-ureidoglycolate [cytoplasm] → (-)-ureidoglycolate [peroxisome]

17. H2O2 peroxisomal membrane transport
   hydrogen peroxide [peroxisome] ⇌ hydrogen peroxide [cytoplasm]